MapMan bin: Solute transport > carrier-mediated transport > ZIP family
Species: Manihot esculenta
Database: MapMan bin assignment (MapMan store resource 540)
Identifier: 24.2.11
Parent bin: Solute transport > carrier-mediated transport
Child terms with annotated genes: Solute transport > carrier-mediated transport > ZIP family > metal cation transporter (ZIP) (12); Solute transport > carrier-mediated transport > ZIP family > metal cation transporter (ZIP13) (2); Solute transport > carrier-mediated transport > ZIP family > metal cation transporter (IAR) (2); Solute transport > carrier-mediated transport > ZIP family > metal cation transporter (ZTP) (1)

Solute transport > carrier-mediated transport > ZIP family > metal cation transporter (ZIP) (12):
- LOC110604168 (zinc transporter 5)
- LOC110604181 (zinc transporter 4, chloroplastic)
- LOC110604183 (zinc transporter 1)
- LOC110604280 (zinc transporter 1)
- LOC110606974 (zinc transporter 6, chloroplastic)
- LOC110611173 (zinc transporter 11)
- LOC110611201 (zinc transporter 1)
- LOC110612372 (zinc transporter 1)
- LOC110617544 (zinc transporter 2)
- LOC110619717 (zinc transporter 1)
- LOC110623682 (zinc transporter 8)
- manes.s009200

Solute transport > carrier-mediated transport > ZIP family > metal cation transporter (ZIP13) (2):
LOC110620949, LOC110623006

Solute transport > carrier-mediated transport > ZIP family > metal cation transporter (IAR) (2):
LOC110601765, manes.17g089500

Solute transport > carrier-mediated transport > ZIP family > metal cation transporter (ZTP) (1):
LOC110617616
